# Cell cycle organisation > cytokinesis > cell-plate formation > SNARE cell-plate vesicle fusion complex > R-SNARE component VAMP721/VAMP722

Organism: Coffea canephora
Source: MapMan bin assignment (PLAZA 5.0)

Genes assigned to this bin (4):
Cc00_g10510, Cc01_g17210, Cc03_g07440, Cc09_g06300

Identifier: 13.4.2.3.4
Parent bin: Cell cycle organisation > cytokinesis > cell-plate formation > SNARE cell-plate vesicle fusion complex
